One subsystem of AGORA2 Bacteroides cellulosilyticus ERR1022414, a genome-scale metabolic model of Bacteroides cellulosilyticus ERR1022414, version 2.01: 197 reactions and 109 genes.

reaction | equation | compartment | EC | gene rule | PMID
Demand for ATP, Cytosolic | ATP + Water → ADP + proton + hydrogenphosphate | cytosol | - | - | -
DNA replication | → DNA replication | cytosol | - | unknown genes and ERR1022414.contigs.RAST.CDS.5914 and ERR1022414.contigs.RAST.CDS.3059 and ERR1022414.contigs.RAST.CDS.2730 and (ERR1022414.contigs.RAST.CDS.4220 or ERR1022414.contigs.RAST.CDS.1451 or ERR1022414.contigs.RAST.CDS.2398 or ERR1022414.contigs.RAST.CDS.263) and (ERR1022414.contigs.RAST.CDS.4768 or ERR1022414.contigs.RAST.CDS.2499 or ERR1022414.contigs.RAST.CDS.2495) and unknown genes and ERR1022414.contigs.RAST.CDS.3358 and ERR1022414.contigs.RAST.CDS.3325 and ERR1022414.contigs.RAST.CDS.2195 and ERR1022414.contigs.RAST.CDS.2718 and ERR1022414.contigs.RAST.CDS.2725 and ERR1022414.contigs.RAST.CDS.5994 and (ERR1022414.contigs.RAST.CDS.3198 or ERR1022414.contigs.RAST.CDS.1541 or ERR1022414.contigs.RAST.CDS.3788 or ERR1022414.contigs.RAST.CDS.3296 or ERR1022414.contigs.RAST.CDS.1195 or ERR1022414.contigs.RAST.CDS.1206 or ERR1022414.contigs.RAST.CDS.5763 or ERR1022414.contigs.RAST.CDS.127 or ERR1022414.contigs.RAST.CDS.5448) and unknown genes and ERR1022414.contigs.RAST.CDS.5086 and ERR1022414.contigs.RAST.CDS.1752 and ERR1022414.contigs.RAST.CDS.2145 and ERR1022414.contigs.RAST.CDS.5159 | -
Protein biosynthesis | → Protein biosynthesis | cytosol | - | ERR1022414.contigs.RAST.CDS.196 and ERR1022414.contigs.RAST.CDS.3404 and ERR1022414.contigs.RAST.CDS.3390 and ERR1022414.contigs.RAST.CDS.3410 and ERR1022414.contigs.RAST.CDS.2703 and ERR1022414.contigs.RAST.CDS.1935 and ERR1022414.contigs.RAST.CDS.5243 and ERR1022414.contigs.RAST.CDS.3634 and ERR1022414.contigs.RAST.CDS.2747 and ERR1022414.contigs.RAST.CDS.3409 and ERR1022414.contigs.RAST.CDS.1110 and ERR1022414.contigs.RAST.CDS.2748 and ERR1022414.contigs.RAST.CDS.3383 and ERR1022414.contigs.RAST.CDS.3378 and ERR1022414.contigs.RAST.CDS.3399 and ERR1022414.contigs.RAST.CDS.3411 and ERR1022414.contigs.RAST.CDS.2310 and ERR1022414.contigs.RAST.CDS.3591 and ERR1022414.contigs.RAST.CDS.3382 and ERR1022414.contigs.RAST.CDS.3151 and ERR1022414.contigs.RAST.CDS.4003 and ERR1022414.contigs.RAST.CDS.3395 and ERR1022414.contigs.RAST.CDS.4816 and ERR1022414.contigs.RAST.CDS.972 and ERR1022414.contigs.RAST.CDS.5644 and ERR1022414.contigs.RAST.CDS.3403 and ERR1022414.contigs.RAST.CDS.194 and ERR1022414.contigs.RAST.CDS.3396 and ERR1022414.contigs.RAST.CDS.1934 and unknown genes and ERR1022414.contigs.RAST.CDS.3401 and ERR1022414.contigs.RAST.CDS.3589 and ERR1022414.contigs.RAST.CDS.1078 and ERR1022414.contigs.RAST.CDS.6086 and ERR1022414.contigs.RAST.CDS.3398 and ERR1022414.contigs.RAST.CDS.1933 and ERR1022414.contigs.RAST.CDS.195 and unknown gene and ERR1022414.contigs.RAST.CDS.4114 and ERR1022414.contigs.RAST.CDS.3388 and ERR1022414.contigs.RAST.CDS.3392 and ERR1022414.contigs.RAST.CDS.3387 and ERR1022414.contigs.RAST.CDS.3397 and ERR1022414.contigs.RAST.CDS.5087 and ERR1022414.contigs.RAST.CDS.617 and ERR1022414.contigs.RAST.CDS.993 and ERR1022414.contigs.RAST.CDS.3402 and ERR1022414.contigs.RAST.CDS.6208 and ERR1022414.contigs.RAST.CDS.2146 and unknown gene and ERR1022414.contigs.RAST.CDS.3394 and ERR1022414.contigs.RAST.CDS.3594 and ERR1022414.contigs.RAST.CDS.1423 and ERR1022414.contigs.RAST.CDS.3376 and ERR1022414.contigs.RAST.CDS.3412 and unknown gene and ERR1022414.contigs.RAST.CDS.3386 and ERR1022414.contigs.RAST.CDS.2312 and ERR1022414.contigs.RAST.CDS.3385 and ERR1022414.contigs.RAST.CDS.3393 and ERR1022414.contigs.RAST.CDS.2213 and ERR1022414.contigs.RAST.CDS.3369 and ERR1022414.contigs.RAST.CDS.2313 and ERR1022414.contigs.RAST.CDS.2170 and ERR1022414.contigs.RAST.CDS.3377 and ERR1022414.contigs.RAST.CDS.3405 and ERR1022414.contigs.RAST.CDS.3400 and ERR1022414.contigs.RAST.CDS.3365 and ERR1022414.contigs.RAST.CDS.3389 and ERR1022414.contigs.RAST.CDS.3414 and ERR1022414.contigs.RAST.CDS.3590 and ERR1022414.contigs.RAST.CDS.4852 and ERR1022414.contigs.RAST.CDS.3603 and ERR1022414.contigs.RAST.CDS.751 and ERR1022414.contigs.RAST.CDS.3391 | -
RNA transcription | → RNA transcription | cytosol | - | ERR1022414.contigs.RAST.CDS.2724 and ERR1022414.contigs.RAST.CDS.2287 and unknown gene and ERR1022414.contigs.RAST.CDS.996 and ERR1022414.contigs.RAST.CDS.3380 and ERR1022414.contigs.RAST.CDS.364 and ERR1022414.contigs.RAST.CDS.3413 and ERR1022414.contigs.RAST.CDS.3830 and unknown genes and ERR1022414.contigs.RAST.CDS.4980 and ERR1022414.contigs.RAST.CDS.3379 and unknown gene | -
Boundary reactions, cytosol, leaves the system: 2-(Hydroxymethyl)phenol; 5-deoxyribose.
Boundary reactions, extracellular space, both ways: 1,2-Diacyl-sn-glycerol (dioctadecanoyl, n-C18:0); (S)-propane-1,2-diol; meso-2,6-Diaminoheptanedioate; 4-Aminobenzoate; Tyr-194 of apo-glycogenin protein (primer for glycogen synthesis); Acetate; N-acetyl-D-galactosamine; Dimer GalNAc-GlcA; Dimer GalNAc-IdoA; Dimer GalNAc-IdoA2S; N-acetyl-D-glucosamine; Adenine; Adenosine; Adenosylcobalamin; L-alanine; Amylopectin, 900 repeat units; amylose (n=300 repeat units, alpha-1,4-glc); L-arabinose; Arabinan; Larch arabinogalactan; Arabinoxylan; Arabinotriose; L-arginine; L-asparagine; L-aspartate; beta-glucans; Biotin; calcium(2+); Cob(I)alamin; Cob(II)alamin; Cadmium; cellobiose; cholesterol; Citrate; Chloride; Carbon dioxide; Co2+; chromate; chondroitin sulfate A (GalNAc4S-GlcA) proteoglycan; Dimer GalNAc4S-GlcA; Not degradable product CSABCPASE_A/B, Gal4S-Gal-Xyl-L-Ser-protein; chondroitin sulfate B / dermatan sulfate (IdoA2S-GalNAc4S) proteoglycan; Dimer GalNAc4S-IdoA2S; chondroitin sulfate C (GalNAc6S-GlcA) proteoglycan; Dimer GalNAc6S-GlcA; Not degradable product CSABCPASE_C, Gal6S-Gal-Xyl-L-Ser-protein; Cu2+; L-cysteine; Cytidine; 2-deoxyadenosine; Deoxycytidine; Dextran 40, 1,6-alpha-D-Glucan; Deoxyguanosine; Deoxyinosine; Deoxyuridine; Fe2+; Fe3+; Folate; Formate; D-Fructose; L-fucose; Fumarate; D-Galactose; Carob galactomannan; D-Galacturonate; D-Glucosamine; Glucosamine 2,6-sulfate; D-glucose; Konjac glucomannan; D-glucuronate; L-glutamine; L-glutamate; Glycine; Glycerol; glycogen, structure 2 (glycogenin-1,6-{7[1,4-Glc], 4[1,4-Glc]}); glycogen, structure 4 (glycogenin-1,6-{2[1,4-Glc], [1,4-Glc]}); glycogen, structure 5 (glycogenin-2[1,4-Glc]); Guanosine; Oxidized glutathione; Guanine; proton; Hydrogen; Water; Hydrogen sulfide; hyaluronan; hyaluronan degradation product 1; hyaluronan biosynthesis, precursor 1; Hg2+; L-histidine; heparan sulfate proteoglycan; Heparan sulfate degradation product 1; Heparan sulfate degradation product 10; Heparan sulfate degradation product 11; Heparan sulfate degradation product 12; Heparan sulfate degradation product 13; Heparan sulfate degradation product 14; Heparan sulfate degradation product 15; Heparan sulfate degradation product 2; Heparan sulfate degradation product 3; Heparan sulfate degradation product 4; Heparan sulfate degradation product 5; Heparan sulfate degradation product 6; Heparan sulfate degradation product 7; Heparan sulfate degradation product 8; Heparan sulfate degradation product 9; Undegradable product Heparan sulfate; Hypoxanthine; L-iduronate; L-isoleucine; Indole; Inosine; Chicory inulin; Isobutyrate, 2-Methylpropanoate; Isocaproate; Isovalerate, 3-Methylbutanoate; potassium; Kestopentaose (4 fru, 1 glc inulin-type fructo-oligosaccharide); D-lactate; L-lactate; Lactose; L-leucine; Levan, 1000 fructose units; Levanbiose; Levantriose; Levantetraose; Lichenin from Icelandic moss; Laminaribiose; laminarin (n=30 repeat units, beta -1,3 glc); L-lysine; Maltose; maltotriose; D-Mannose; mannotriose (beta-1,4); methanol; L-methionine; magnesium; Mn2+; Menaquinone 7; Menaquinone 8; Sodium; Nicotinate; Nicotinamide; Ammonium; Nitrate; O2; Ornithine; Orotate; Lead; Pectic galactan (potato), gal: arab-L: rmn: galur = 78: 9: 4: 9 (www.megazyme.com). Assumed to consist of 100 sugars per macromo... <Preview truncated at 128 characters>; L-phenylalanine.
Boundary reactions, extracellular space, both ways: Protoheme; hydrogenphosphate; (R)-Pantothenate; Propionate; Diphosphate; L-proline; Putrescine; pullulan (n=1200 repeat units, alpha-1,4 and alph-1,6 bounds); Pyridoxamine; Pyridoxal; Pyridoxal 5-phosphate; Pyridoxine; Pyruvate; Raffinose; Potato rhamnogalacturonan I, MW assumed ~200000, 62 galur, 20 rmn, 12 gal, 3 arab-L, 1 xyl-D (www.megazyme.com, PMID: 16661590); D-ribose; Riboflavin; L-Rhamnose; Salicin; L-serine; Siroheme; sulfate; Spermidine; Stachyose; Succinate; Sucrose; Thiamin; L-threonine; Thymidine; L-tryptophan; tetradecanoate (n-C14:0); L-tyrosine; uracil; Urea; Uridine; L-valine; Xanthine; aldehydo-D-xylose; Xyloglucan; Zinc.
Boundary reactions, cytosol, both ways: Produced biomass.

Subsystem: Exchange/demand reaction